Protoporphyrin-IX biosynthesis in Devosia aurantiaca

Class: Porphyrin-containing compound metabolism. Proteins placed by automatic annotation (unreviewed entries).

Sub-pathway: 5-aminolevulinate from glycine
Step 1 of 1: 5-aminolevulinate synthase (EC 2.3.1.37). Genes: hemA (G5575_06020, A0A6M1SJA6)
  succinyl-CoA + glycine + H(+) = 5-aminolevulinate + CO2 + CoA [RHEA:12921]

Sub-pathway: coproporphyrinogen-III from 5-aminolevulinate
Step 1 of 4: porphobilinogen synthase (EC 4.2.1.24). Genes: hemB (G5575_16600, A0A6M1SVD8)
  2 5-aminolevulinate = porphobilinogen + 2 H2O + H(+) [RHEA:24064]
Step 2 of 4: hydroxymethylbilane synthase (EC 2.5.1.61). Genes: hemC (G5575_02160, A0A6M1S9G4)
  4 porphobilinogen + H2O = hydroxymethylbilane + 4 NH4(+) [RHEA:13185]
Step 3 of 4: uroporphyrinogen-III synthase (EC 4.2.1.75). Genes: G5575_02165 (A0A6M1SHK5)
  hydroxymethylbilane = uroporphyrinogen III + H2O [RHEA:18965]
Step 4 of 4: uroporphyrinogen decarboxylase (EC 4.1.1.37). Genes: hemE (G5575_02565, A0A6M1SMF1)
  uroporphyrinogen III + 4 H(+) = coproporphyrinogen III + 4 CO2 [RHEA:19865]

Sub-pathway: protoporphyrin-IX from protoporphyrinogen-IX
Step 1 of 1. Genes: G5575_06075 (A0A6M1SC07), hemJ (G5575_02560, A0A6M1SUV0)
  protoporphyrinogen IX + 3 A = protoporphyrin IX + 3 AH2 [RHEA:62000]
